Pyrimidine metabolism in Elizabethkingia ursingii
Subsystem of 1756150.10 (emmamglass/ProbioticsAndWomensHealth), a genome-scale metabolic model of Elizabethkingia ursingii. It holds 65 reactions and 62 genes.
The model file names no subsystems; reactions are grouped by the subsystem or pathway that their identifiers have in BiGG, VMH, KEGG or MetaCyc, so a group may be only a fragment of its pathway.
Gene identifiers with a prefix, such as ego:BBD34_09425, appear to be sequence matches in KEGG and can belong to other species.

1. Cytidine-5'-Monophosphate Phosphohydrolase, EC 3.1.3.5, 3.1.3.91
   CMP + H2O → Cytidine + Phosphate  (cytosol)
   Genes: ego:BBD34_09425 or spsc:E2P86_04060 or ego:BBD34_12355 or fpla:A4U99_16375 or mdv:C5Q96_06450

2. dCTP:cytidine 5'-phosphotransferase, EC 2.7.1.48
   dCTP + Cytidine ⇌ CMP + H+ + dCDP  (cytosol)
   Genes: ego:BBD34_00310 or djj:COP05_03410

3. Cytidylate Kinase, EC 2.7.4.14, 2.7.4.25
   ATP + H+ + dCMP ⇌ dCDP + ADP  (cytosol)
   Genes: elb:VO54_01831 or porl:BG023_112183

4. dCTP:uridine 5'-phosphotransferase, EC 2.7.1.48
   Uridine + dCTP ⇌ H+ + UMP + dCDP  (cytosol)
   Genes: ego:BBD34_00310 or djj:COP05_03410

5. Rxnqt-4150, EC 3.1.3.5
   H2O + UMP → Uridine + Phosphate  (cytosol)
   Genes: ego:BBD34_09425 or spsc:E2P86_04060 or ego:BBD34_12355 or fpla:A4U99_16375 or mdv:C5Q96_06450

6. Uridine:Phosphate Alpha-D-Ribosyltransferase, EC 2.4.2.2, 2.4.2.3
   Phosphate + Uridine ⇌ Uracil + Ribose 1-phosphate  (cytosol)
   Genes: ego:BBD34_00975 or ego:BBD34_00215

7. deoxyuridine:orthophosphate 2-deoxy-D-ribosyltransferase, EC 2.4.2.1, 2.4.2.23, 2.4.2.3
   Phosphate + Deoxyuridine ⇌ Uracil + deoxyribose-1-phosphate  (cytosol)
   Genes: ego:BBD34_00975 or ego:BBD34_12340 or ego:BBD34_00215

8. 5,6-Dihydrouracil:NAD+ oxidoreductase, EC 1.3.1.1
   Hydrouracil + NAD ⇌ NADH + H+ + Uracil  (cytosol)
   Genes: gmc:GY4MC1_2335

9. UMP diphosphorylase, EC 2.4.2.9
   Uracil + PRPP → PPi + H+ + UMP  (cytosol)
   Genes: ego:BBD34_12480

10. Ump Kinase, EC 2.7.4.14, 2.7.4.22, 2.7.4.4
   ATP + H+ + UMP ⇌ UDP + ADP  (cytosol)
   Genes: elb:VO54_01831 or porl:BG023_112183 or eao:BD94_0835

11. ITP:uridine 5'-phosphotransferase, EC 2.7.1.48
   ITP + Uridine ⇌ H+ + IDP + UMP  (cytosol)
   Genes: ego:BBD34_00310 or djj:COP05_03410

12. ITP:cytidine 5'-phosphotransferase, EC 2.7.1.48
   ITP + Cytidine ⇌ CMP + H+ + IDP  (cytosol)
   Genes: ego:BBD34_00310 or djj:COP05_03410

13. dUTP:uridine 5'-phosphotransferase, EC 2.7.1.48
   dUTP + Uridine ⇌ H+ + UMP + dUDP  (cytosol)
   Genes: ego:BBD34_00310 or djj:COP05_03410

14. dGTP:uridine 5'-phosphotransferase, EC 2.7.1.48
   dGTP + Uridine ⇌ dGDP + H+ + UMP  (cytosol)
   Genes: ego:BBD34_00310 or djj:COP05_03410

15. GTP:uridine 5'-phosphotransferase, EC 2.7.1.48
   GTP + Uridine ⇌ GDP + H+ + UMP  (cytosol)
   Genes: ego:BBD34_00310 or djj:COP05_03410

16. UTP:uridine 5'-phosphotransferase, EC 2.7.1.48
   UTP + Uridine ⇌ UDP + H+ + UMP  (cytosol)
   Genes: ego:BBD34_00310 or djj:COP05_03410

17. dTTP:uridine 5'-phosphotransferase, EC 2.7.1.48
   Uridine + TTP ⇌ H+ + UMP + dTDP  (cytosol)
   Genes: ego:BBD34_00310 or djj:COP05_03410

18. ATP:uridine 5'-phosphotransferase, EC 2.7.1.48
   ATP + Uridine ⇌ ADP + H+ + UMP  (cytosol)
   Genes: ego:BBD34_00310 or djj:COP05_03410 or tlt:OCC_10494

19. dATP:uridine 5'-phosphotransferase, EC 2.7.1.48
   dATP + Uridine ⇌ H+ + UMP + dADP  (cytosol)
   Genes: ego:BBD34_00310 or djj:COP05_03410

20. dATP:cytidine 5'-phosphotransferase, EC 2.7.1.48
   dATP + Cytidine ⇌ CMP + H+ + dADP  (cytosol)
   Genes: ego:BBD34_00310 or djj:COP05_03410

21. Thymidylate Kinase, EC 2.7.4.12, 2.7.4.13, 2.7.4.9
   ATP + H+ + dTMP ⇌ dTDP + ADP  (cytosol)
   Genes: nhi:B1s21160_00095 or apre:CNX65_01510

22. dTTP:cytidine 5'-phosphotransferase, EC 2.7.1.48
   TTP + Cytidine ⇌ CMP + H+ + dTDP  (cytosol)
   Genes: ego:BBD34_00310 or djj:COP05_03410

23. Dtdp Phosphotransferase, EC 2.7.4.6
   ATP + dTDP ⇌ ADP + TTP  (cytosol)
   Genes: elb:VO54_00438

24. dGTP:cytidine 5'-phosphotransferase, EC 2.7.1.48
   dGTP + Cytidine ⇌ CMP + H+ + dGDP  (cytosol)
   Genes: ego:BBD34_00310 or djj:COP05_03410

25. ATP:dUMP phosphotransferase, EC 2.7.4.4, 2.7.4.9
   ATP + H+ + dUMP ⇌ dUDP + ADP  (cytosol)
   Genes: nhi:B1s21160_00095 or apre:CNX65_01510

26. dUTP:cytidine 5'-phosphotransferase, EC 2.7.1.48
   dUTP + Cytidine ⇌ CMP + H+ + dUDP  (cytosol)
   Genes: ego:BBD34_00310 or djj:COP05_03410

27. 2'-Deoxyuridine 5'-diphosphate:oxidized-thioredoxin, EC 1.17.4.1
   UDP + trdrd ⇌ H2O + dUDP + trdox  (cytosol)
   Genes: ego:BBD34_06995 or emn:M876_13865 or eao:BD94_3337

28. Dudp Phosphotransferase, EC 2.7.4.6
   ATP + dUDP ⇌ ADP + dUTP  (cytosol)
   Genes: elb:VO54_00438

29. Dutp Pyrophosphatase, EC 3.6.1.19, 3.6.1.23
   H2O + dUTP → PPi + 2 H+ + dUMP  (cytosol)
   Genes: pbq:C3V37_07720 or ego:BBD34_12870 or ego:BBD34_00140 or elb:VO54_03154

30. 5'-Nucleotidase (Dump), EC 3.1.3.5
   dUMP + H2O → Deoxyuridine + Phosphate  (cytosol)
   Genes: ego:BBD34_09425 or spsc:E2P86_04060 or ego:BBD34_12355 or fpla:A4U99_16375 or mdv:C5Q96_06450

31. Deoxycytidine aminohydrolase, EC 3.5.4.14, 3.5.4.5
   H2O + H+ + Deoxycytidine ⇌ NH3 + Deoxyuridine  (cytosol)
   Genes: ego:BBD34_03345 or ego:BBD34_19180 or dau:Daud_2046

32. ATP:deoxyuridine 5'-phosphotransferase, EC 2.7.1.21
   ATP + Deoxyuridine ⇌ ADP + H+ + dUMP  (cytosol)
   Genes: ego:BBD34_09375

33. 5,10-Methylenetetrahydrofolate:dUMP C-methyltransferase, EC 2.1.1.45
   5-10-Methylenetetrahydrofolate + dUMP → dTMP + Dihydrofolate  (cytosol)
   Genes: elz:FCS00_07460

34. 5'-nucleotidase (dTMP), EC 3.1.3.35, 3.1.3.5
   dTMP + H2O → Thymidine + Phosphate  (cytosol)
   Genes: ego:BBD34_09425 or spsc:E2P86_04060 or ego:BBD34_12355 or fpla:A4U99_16375 or mdv:C5Q96_06450

35. ATP:thymidine 5'-phosphotransferase, EC 2.7.1.21
   Thymidine + ATP ⇌ dTMP + ADP + H+  (cytosol)
   Genes: ego:BBD34_09375

36. Dcmp Aminohydrolase, EC 3.5.4.12
   H2O + H+ + dCMP ⇌ NH3 + dUMP  (cytosol)
   Genes: ego:BBD34_08220

37. Thioredoxin Reductase (Nadph), EC 1.6.4.5, 1.8.1.9
   trdox + NADPH + H+ ⇌ trdrd + NADP  (cytosol)
   Genes: mkr:MKOR_10210 or ego:BBD34_00450 or elm:ELI_0642 or goq:ACH46_10195 or ego:BBD34_14400 or arl:AFL94_09300 or git:C6V83_10585 or ego:BBD34_05120 or mauu:NCTC10437_03774 or tfa:BW733_11380 or ego:BBD34_14520 or mhib:MHIB_16910

38. 2'-Deoxycytidine diphosphate:oxidized-thioredoxin 2'-oxidoreductase, EC 1.17.4.1
   CDP + trdrd ⇌ H2O + dCDP + trdox  (cytosol)
   Genes: ego:BBD34_06995 or emn:M876_13865 or eao:BD94_3337

39. Dcdp Phosphotransferase, EC 2.7.4.6
   ATP + dCDP ⇌ ADP + dCTP  (cytosol)
   Genes: elb:VO54_00438

40. Cytidine Deaminase, EC 3.5.4.5
   H2O + H+ + Cytidine ⇌ NH3 + Uridine  (cytosol)
   Genes: ego:BBD34_03345 or ego:BBD34_19180 or dau:Daud_2046

41. UTP:cytidine 5'-phosphotransferase, EC 2.7.1.48
   UTP + Cytidine ⇌ UDP + CMP + H+  (cytosol)
   Genes: ego:BBD34_00310 or djj:COP05_03410

42. ATP:cytidine 5'-phosphotransferase, EC 2.7.1.-, 2.7.1.213, 2.7.1.48
   ATP + Cytidine ⇌ ADP + CMP + H+  (cytosol)
   Genes: ego:BBD34_00310 or djj:COP05_03410 or tlt:OCC_10494

43. GTP:cytidine 5'-phosphotransferase, EC 2.7.1.-, 2.7.1.48
   GTP + Cytidine ⇌ GDP + CMP + H+  (cytosol)
   Genes: ego:BBD34_00310 or djj:COP05_03410

44. Cytidylate Kinase, EC 2.7.4.14, 2.7.4.25
   ATP + CMP + H+ ⇌ CDP + ADP  (cytosol)
   Genes: elb:VO54_01831 or porl:BG023_112183

45. ATP:CDP phosphotransferase, EC 2.7.4.6
   ATP + CDP ⇌ ADP + CTP  (cytosol)
   Genes: elb:VO54_00438

46. ODCase, EC 4.1.1.23
   Orotidylic acid + H+ → CO2 + UMP  (cytosol)
   Genes: ego:BBD34_12835 or elt:FGE20_11645

47. OPRT, EC 2.4.2.10
   PPi + H+ + Orotidylic acid ⇌ Orotate + PRPP  (cytosol)
   Genes: ego:BBD34_12835

48. Beta-ureidopropionase, EC 3.5.1.6
   3-Ureidopropanoate + H2O + 2 H+ → CO2 + NH3 + beta-Alanine  (cytosol)
   Genes: ego:BBD34_17965

49. 3-Ureidoisobutyrate amidohydrolase, EC 3.5.1.6
   3-Ureidoisobutyrate + H2O + 2 H+ → L-3-Amino-isobutyrate + CO2 + NH3  (cytosol)
   Genes: ego:BBD34_17965

50. 5-Methylcytosine aminohydrolase, EC 3.5.4.1
   5-Methylcytosine + H2O + H+ ⇌ Thymine + NH3  (cytosol)
   Genes: mft:XA26_07030 or htq:FRZ44_21780

51. 5,6-Dihydrothymine:NAD+ oxidoreductase, EC 1.3.1.1
   Dihydrothymine + NAD ⇌ NADH + H+ + Thymine  (cytosol)
   Genes: gmc:GY4MC1_2335

52. CARBPSYN-RXN, EC 6.3.5.5
   H2O + 2 ATP + L-Glutamine + H2CO3 → Carbamoylphosphate + 2 ADP + Phosphate + L-Glutamate + 2 H+  (cytosol)
   Genes: egm:AYC65_07900 or haxi:HAALTHF_04080n or ego:BBD34_18605

53. ASPCARBTRANS-RXN, EC 2.1.3.2
   L-Aspartate + Carbamoylphosphate → Phosphate + H+ + N-Carbamoyl-L-aspartate  (cytosol)
   Genes: ego:BBD34_18595

54. Dihydroorotase, EC 3.5.2.3
   N-Carbamoyl-L-aspartate + H+ ⇌ H2O + S-Dihydroorotate  (cytosol)
   Genes: ego:BBD34_06790

55. Dihydroorotate Dehydrogenase (Ambiguous), EC 1.3.3.1, 1.3.98.1
   S-Dihydroorotate + O2 → H2O2 + Orotate  (cytosol)
   Genes: ego:BBD34_10895

56. ATP:UDP phosphotransferase, EC 2.7.4.6
   ATP + UDP ⇌ ADP + UTP  (cytosol)
   Genes: elb:VO54_00438

57. CTP synthase, EC 6.3.4.2
   H2O + ATP + L-Glutamine + UTP → ADP + Phosphate + L-Glutamate + CTP + 2 H+  (cytosol)
   Genes: ego:BBD34_11955

58. Utp:Ammonia Ligase (Adp-Forming), EC 6.3.4.2
   ATP + NH3 + UTP → ADP + Phosphate + CTP + 2 H+  (cytosol)
   Genes: ego:BBD34_11955

59. Atp:2'-Deoxy-5-Hydroxymethylcytidine-5'-Diphosphate Phosphotransferase, EC 2.7.4.6
   2'-Deoxy-5-hydroxymethylcytidine-5'-diphosphate + ATP ⇌ 2'-Deoxy-5-hydroxymethylcytidine-5'-triphosphate + ADP  (cytosol)
   Genes: elb:VO54_00438

60. 3-Hydroxypropionate:Nadp+ Oxidoreductase, EC 1.1.1.-, 1.1.1.298
   Hydracrylic acid + NADP ⇌ 3-Oxopropanoate + NADPH + H+  (cytosol)
   Genes: psez:HME7025_01674 or mrs:Murru_1174 or emar:D1013_00140

61. R09983, EC 3.5.1.-
   (2Z)-3-aminoprop-2-enoate + H2O + H+ ⇌ NH3 + 3-Oxopropanoate  (cytosol)
   Genes: aht:ANTHELSMS3_04807

62. Cytidine-5'-Monophosphate Phosphoribohydrolase, EC 3.2.2.10
   H2O + CMP ⇌ Cytosine + alpha-D-Ribose 5-phosphate  (cytosol)
   Genes: com:CMT41_12040

63. Cytosine aminohydrolase, EC 3.5.4.1
   Cytosine + H2O + H+ → NH3 + Uracil  (cytosol)
   Genes: mft:XA26_07030 or htq:FRZ44_21780

64. 5'-Nucleotidase (Dcmp), EC 3.1.3.-, 3.1.3.5
   dCMP + H2O → Deoxycytidine + Phosphate  (cytosol)
   Genes: ego:BBD34_09425 or spsc:E2P86_04060 or ego:BBD34_12355 or fpla:A4U99_16375 or mdv:C5Q96_06450

65. ATP:deoxycitidine 5'-phosphotransferase, EC 2.7.1.145, 2.7.1.74
   ATP + Deoxycytidine ⇌ ADP + H+ + dCMP  (cytosol)
   Genes: eao:BD94_2664 or tlt:OCC_10494